# Nicotinate and nicotinamide metabolism - Acetobacter tropicalis
KEGG pathway ato00760
Organism: Acetobacter tropicalis (Prokaryotes > Bacteria > Alphaproteobacteria > Acetobacter)
The steps and any description are KEGG's general ones. This genome's genes are matched to them by orthology.
Class: Metabolism > Metabolism of cofactors and vitamins

## Nicotinate degradation, nicotinate => fumarate (module M00622, complete in this genome)
1. Nicotinate => 6-Hydroxynicotinate. Nicotinate + H2O + 2 Ferricytochrome <=> 6-Hydroxynicotinate + 2 Ferrocytochrome + 2 H+ (R09473, EC 1.17.2.1). Catalysed by nicotinate dehydrogenase subunit A: CIW82_09415; nicotinate dehydrogenase subunit B: CIW82_09420.
2. 6-Hydroxynicotinate => 2,5-Dihydroxypyridine. 6-Hydroxynicotinate + NADH + Oxygen + H+ <=> 2,5-Dihydroxypyridine + NAD+ + CO2 + H2O (R08764, EC 1.14.13.114). Catalysed by 6-hydroxynicotinate 3-monooxygenase: CIW82_09410.
3. 2,5-Dihydroxypyridine => N-Formylmaleamic acid. 2,5-Dihydroxypyridine + Oxygen <=> N-Formylmaleamic acid (R09125, EC 1.13.11.9). Catalysed by 2,5-dihydroxypyridine 5,6-dioxygenase: CIW82_09425.
4. N-Formylmaleamic acid => Maleamate. N-Formylmaleamic acid + H2O <=> Maleamate + Formate (R09126, EC 3.5.1.106). Catalysed by N-formylmaleamate deformylase: CIW82_09440.
5. Maleamate => Maleic acid. Maleic acid + Ammonia <=> Maleamate + H2O (R03540, EC 3.5.1.107). Catalysed by maleamate amidohydrolase: CIW82_09430.
6. Maleic acid <=> Fumarate (R01087, EC 5.2.1.1). Catalysed by maleate isomerase: CIW82_09435.

## NAD biosynthesis, aspartate => quinolinate => NAD (module M00115, partly present)
1. L-Aspartate => Iminoaspartate. Reaction R00481 or R07410 or R07407. No gene is listed for this step.
2. Iminoaspartate => Quinolinate. Quinolinate + 2 H2O + Orthophosphate <=> Iminoaspartate + Glycerone phosphate (R04292, EC 2.5.1.72). Catalysed by quinolinate synthase: CIW82_04725.
3. Quinolinate => Nicotinate D-ribonucleotide. Nicotinate D-ribonucleotide + Diphosphate + CO2 <=> Quinolinate + 5-Phospho-alpha-D-ribose 1-diphosphate (R03348, EC 2.4.2.19). Catalysed by nicotinate-nucleotide pyrophosphorylase (carboxylating): CIW82_04730.
4. Nicotinate D-ribonucleotide <=> Deamino-NAD+. ATP + Nicotinate D-ribonucleotide <=> Diphosphate + Deamino-NAD+ (R03005, EC 2.7.7.18). Catalysed by nicotinate-nucleotide adenylyltransferase: CIW82_02235.
5. Deamino-NAD+ => NAD+. ATP + Deamino-NAD+ + L-Glutamine + H2O <=> AMP + Diphosphate + NAD+ + L-Glutamate (R00257, EC 6.3.5.1). Catalysed by NAD+ synthase (glutamine-hydrolysing): CIW82_03870.

## Further reactions
  Succinate semialdehyde => Succinate. Succinate semialdehyde + NAD+ + H2O <=> Succinate + NADH + H+ (R00713, EC 1.2.1.16). Catalysed by succinate-semialdehyde dehydrogenase / glutarate-semialdehyde dehydrogenase: CIW82_01815, CIW82_04350, gabD (CIW82_05285), CIW82_07730, CIW82_08065, CIW82_14590.
  Succinate semialdehyde => Succinate. Succinate semialdehyde + NADP+ + H2O <=> Succinate + NADPH + H+ (R00714, EC 1.2.1.16, 1.2.1.79). Catalysed by succinate-semialdehyde dehydrogenase / glutarate-semialdehyde dehydrogenase: CIW82_01815, CIW82_04350, gabD, CIW82_07730, CIW82_08065, CIW82_14590.
  Nicotinate D-ribonucleotide <=> Nicotinate. Nicotinate D-ribonucleotide + Diphosphate + ADP + Orthophosphate <=> Nicotinate + 5-Phospho-alpha-D-ribose 1-diphosphate + ATP + H2O + H+ (R01724, EC 6.3.4.21). Catalysed by nicotinate phosphoribosyltransferase: CIW82_09195.
  Deamino-NAD+ => Nicotinate D-ribonucleotide. Deamino-NAD+ + H2O <=> AMP + Nicotinate D-ribonucleotide (R03004, EC 3.6.1.9). Catalysed by nucleoside triphosphate diphosphatase: CIW82_02405.
  Nicotinamide => Nicotinate. Nicotinamide + H2O <=> Nicotinate + Ammonia (R01268, EC 3.5.1.19). Catalysed by nicotinamidase/pyrazinamidase: CIW82_07265.
  NAD+ => Nicotinamide D-ribonucleotide. NAD+ + H2O <=> AMP + Nicotinamide D-ribonucleotide (R00103, EC 3.6.1.9). Catalysed by nucleoside triphosphate diphosphatase: CIW82_02405.
  Nicotinamide D-ribonucleotide <=> NAD+. ATP + Nicotinamide D-ribonucleotide <=> Diphosphate + NAD+ (R00137, EC 2.7.7.18). Catalysed by nicotinate-nucleotide adenylyltransferase: CIW82_02235.
  NAD+ => NADP+. ATP + NAD+ <=> ADP + NADP+ (R00104, EC 2.7.1.23). Catalysed by NAD+ kinase: CIW82_08835.
  NAD+ <=> NADP+. NADPH + NAD+ <=> NADP+ + NADH (R00112, EC 1.6.1.1). Catalysed by NAD(P) transhydrogenase: CIW82_16530.
  NAD+ => Nicotinamide. NAD+ + Histone N6-acetyl-L-lysine + H2O <=> Nicotinamide + Histone-L-lysine + O-Acetyl-ADP-ribose + H+ (R10633, EC 2.3.1.286). Catalysed by NAD-dependent protein deacetylase/lipoamidase: CIW82_04745.
  NAD+ => Nicotinamide. NAD+ + Protein N6-acetyl-L-lysine + H2O <=> Nicotinamide + Protein lysine + O-Acetyl-ADP-ribose + H+ (R10634, EC 2.3.1.286). Catalysed by NAD-dependent protein deacetylase/lipoamidase: CIW82_04745.
  Nicotinamide D-ribonucleotide => Nicotinate D-ribonucleotide. Nicotinamide D-ribonucleotide + H2O <=> Nicotinate D-ribonucleotide + Ammonia (R02322, EC 3.5.1.42). Catalysed by nicotinamide-nucleotide amidase: CIW82_12950.

## Modules complete in this genome
  Nicotinate degradation, nicotinate => fumarate (M00622)
